DTTP biosynthesis in Sphingomonas xanthus

Class: Pyrimidine metabolism. Proteins placed by automatic annotation (unreviewed entries).

Member: thymidylate synthase (EC 2.1.1.45). Genes: thyA (FMM02_02915, A0A516IQ08)
  dUMP + (6R)-5,10-methylene-5,6,7,8-tetrahydrofolate = 7,8-dihydrofolate + dTMP [RHEA:12104]
